L-proline biosynthesis in Symbiodinium natans

Class: Amino-acid biosynthesis. Proteins placed by automatic annotation (unreviewed entries).

Sub-pathway: L-glutamate 5-semialdehyde from L-ornithine
Step 1 of 1: ornithine aminotransferase (EC 2.6.1.13). Genes: Oat (SNAT2548_LOCUS9630, A0A812KYU6)
  a 2-oxocarboxylate + L-ornithine = L-glutamate 5-semialdehyde + an L-alpha-amino acid [RHEA:13877]
  L-ornithine + 2-oxoglutarate = L-glutamate 5-semialdehyde + L-glutamate [RHEA:25160]
